Glycolysis/gluconeogenesis in Dermacoccus sp Ellin185
Subsystem of AGORA2 Dermacoccus sp Ellin185, a genome-scale metabolic model of Dermacoccus sp Ellin185, version 2.01. It holds 26 reactions and 29 genes.

1. alcohol dehydrogenase (ethanol) (ALCD2x), EC 1.1.1.1, 1.1.1.71
   Ethanol + NAD+ <=> Acetaldehyde + H+ + NADH  (cytosol)
   Genes: HMPREF0321_RS06360 or HMPREF0321_RS10370 or HMPREF0321_RS03985 or HMPREF0321_RS13200 or HMPREF0321_RS04955

2. Aldehyde Dehydrogenase (Acetaldehyde, NAD) (ALDD2x), EC 1.2.1.3, 1.2.1.5
   Acetaldehyde + H2O + NAD+ => Acetate + 2 H+ + NADH  (cytosol)
   Genes: HMPREF0321_RS13195 or HMPREF0321_RS05570

3. Acetyl Coenzyme A Synthetase (ACS), EC 6.2.1.1
   Acetate + ATP + CoA => Acetyl-CoA + AMP + Diphosphate  (cytosol)
   Genes: HMPREF0321_RS02900

4. pyruvate dehydrogenase (dihydrolipoamide) reversible (PDHbr), EC 2.3.1.12
   S-Acetyldihydrolipoamide + CoA <=> Acetyl-CoA + dihydrolipoamide  (cytosol)
   Genes: HMPREF0321_RS12630

5. pyruvate dehydrogenase (dihydrolipoamide dehydrogenase) (PDHc), EC 1.8.1.4
   dihydrolipoamide + NAD+ => H+ + lipoamide + NADH  (cytosol)
   Genes: HMPREF0321_RS13780 or HMPREF0321_RS03825

6. Enolase (ENO), EC 4.2.1.11
   D-Glycerate 2-phosphate <=> H2O + Phosphoenolpyruvate  (cytosol)
   Genes: HMPREF0321_RS12095

7. Pyruvate Kinase (PYK), EC 2.7.1.40
   ADP + H+ + Phosphoenolpyruvate => ATP + Pyruvate  (cytosol)
   Genes: HMPREF0321_RS02075

8. L-Lactate Dehydrogenase (LDH_L), EC 1.1.1.27
   L-lactate + NAD+ <=> H+ + NADH + Pyruvate  (cytosol)
   Genes: HMPREF0321_RS14100

9. aldose 1-epimerase (glucose), reversible (GALM1r), EC 5.1.3.3
   beta D-glucose <=> D-glucose  (cytosol)
   Genes: HMPREF0321_RS10085

10. Hexokinase (D-Glucose:ATP) (HEX1), EC 2.7.1.1, 2.7.1.2
   ATP + D-glucose => ADP + D-Glucose 6-phosphate + H+  (cytosol)
   Genes: HMPREF0321_RS11155

11. alpha-D-Glucose 6-phosphate ketol-isomerase (G6PI), EC 5.3.1.9
   D-Glucose 6-phosphate <=> beta-D-glucose 6-phosphate  (cytosol)
   Genes: HMPREF0321_RS07290

12. beta-D-Glucose 6-phosphate ketol-isomerase (G6PI3), EC 5.3.1.9
   beta-D-glucose 6-phosphate <=> D-Fructose 6-phosphate  (cytosol)
   Genes: HMPREF0321_RS07290

13. Phosphofructokinase (PFK), EC 2.7.1.11
   ATP + D-Fructose 6-phosphate => ADP + D-Fructose 1,6-bisphosphate + H+  (cytosol)
   Genes: HMPREF0321_RS08105

14. Fructose-Bisphosphate Aldolase (FBA), EC 4.1.2.13
   D-Fructose 1,6-bisphosphate <=> Dihydroxyacetone phosphate + Glyceraldehyde 3-phosphate  (cytosol)
   Genes: HMPREF0321_RS01550

15. Triose-Phosphate Isomerase (TPI), EC 5.3.1.1
   Dihydroxyacetone phosphate <=> Glyceraldehyde 3-phosphate  (cytosol)
   Genes: HMPREF0321_RS07315

16. Glyceraldehyde-3-Phosphate Dehydrogenase (GAPD), EC 1.2.1.12, 1.2.1.59
   Glyceraldehyde 3-phosphate + NAD+ + phosphate <=> 3-Phospho-D-glyceroyl phosphate + H+ + NADH  (cytosol)
   Genes: HMPREF0321_RS07325

17. Phosphoglycerate Kinase (PGK), EC 2.7.2.3
   3-Phospho-D-glycerate + ATP <=> 3-Phospho-D-glyceroyl phosphate + ADP  (cytosol)
   Genes: HMPREF0321_RS07320

18. Fructose-Bisphosphatase (FBP), EC 3.1.3.11
   D-Fructose 1,6-bisphosphate + H2O => D-Fructose 6-phosphate + phosphate  (cytosol)
   Genes: HMPREF0321_RS09500

19. Glucose-6-Phosphate Isomerase (PGI), EC 5.3.1.9
   D-Glucose 6-phosphate <=> D-Fructose 6-phosphate  (cytosol)
   Genes: HMPREF0321_RS07290

20. Phosphoglucomutase (PGMT), EC 5.4.2.2, 5.4.2.5, 5.4.2.8
   D-Glucose 1-phosphate <=> D-Glucose 6-phosphate  (cytosol)
   Genes: HMPREF0321_RS08940

21. glucose-1-phosphate adenylyltransferase (GLGC), EC 2.7.7.27
   ATP + D-Glucose 1-phosphate + H+ => ADP alpha-D-glucoside(2-) + Diphosphate  (cytosol)
   Genes: (HMPREF0321_RS10230 or HMPREF0321_RS07145) and unknown gene

22. ATPD-glucose 6-phosphotransferase (HEXb), EC 2.7.1.1
   ATP + beta D-glucose => ADP + beta-D-glucose 6-phosphate + H+  (cytosol)
   Genes: HMPREF0321_RS11155

23. Phosphoenolpyruvate Carboxykinase (GTP) (PEPCK), EC 4.1.1.32
   GTP + Oxaloacetate => CO2 + GDP + Phosphoenolpyruvate  (cytosol)
   Genes: HMPREF0321_RS08310

24. Phosphofructokinase (PFK_2), EC 2.7.1.11
   ATP + D-Tagatose 6-phosphate => ADP + H+ + D-Tagatose 1,6-biphosphate  (cytosol)
   Genes: HMPREF0321_RS08105

25. Phosphoglycerate Mutase (PGM), EC 5.4.2.1, 5.4.2.11, 5.4.2.12
   D-Glycerate 2-phosphate <=> 3-Phospho-D-glycerate  (cytosol)
   Genes: HMPREF0321_RS10950 or HMPREF0321_RS13425

26. D-Glyceraldehyde:NAD+ Oxidoreductase Ec:1.2.1.3 (r0392)
   D-Glyceraldehyde + H2O + NAD+ <=> D-glycerate + 2 H+ + NADH  (cytosol)
   Genes: HMPREF0321_RS13195 or HMPREF0321_RS05570

Genes: HMPREF0321_RS02900, HMPREF0321_RS06360, HMPREF0321_RS10370, HMPREF0321_RS03985, HMPREF0321_RS13200, HMPREF0321_RS04955, HMPREF0321_RS13195, HMPREF0321_RS05570, HMPREF0321_RS12095, HMPREF0321_RS01550, HMPREF0321_RS09500, HMPREF0321_RS07290, HMPREF0321_RS10085, HMPREF0321_RS07325, HMPREF0321_RS10230, HMPREF0321_RS07145, HMPREF0321_RS11155, HMPREF0321_RS14100, HMPREF0321_RS12630, HMPREF0321_RS13780, HMPREF0321_RS03825, HMPREF0321_RS08310, HMPREF0321_RS08105, HMPREF0321_RS07320, HMPREF0321_RS10950, HMPREF0321_RS13425, HMPREF0321_RS08940, HMPREF0321_RS02075, HMPREF0321_RS07315